AGORA2 Salmonella bongori BCW 1556: Pyruvate metabolism
Organism: Salmonella bongori BCW 1556
24 reactions and 33 genes.

- CO2 + NADH + Succinyl-CoA => 2-Oxoglutarate + CoA + NAD+ in the cytosol. 2-Oxogluterate synthase (EC 1.2.4.2, 1.8.1.4, 2.3.1.61), encoded by AJK17_RS19590 or AJK17_RS19585.
- D-Glyceraldehyde + H+ + NADH <=> Glycerol + NAD+ in the cytosol. alcohol dehydrogenase (glycerol) (EC 1.1.1.1), encoded by AJK17_RS06105 or AJK17_RS03915 or AJK17_RS07920 or AJK17_RS08690 or AJK17_RS12835 or AJK17_RS00500.
- butanol + NAD+ <=> Butanal + H+ + NADH in the cytosol. alcohol dehydrogenase (butanol) (EC 1.1.1.-), encoded by AJK17_RS13165 and unknown gene.
- H2O + (S)-lactaldehyde + NAD+ => 2 H+ + L-lactate + NADH in the cytosol. Lactaldehyde Dehydrogenase (EC 1.2.1.22), encoded by AJK17_RS00510 or AJK17_RS06830.
- 2 Ferricytochrome c + L-lactate => 2 Ferrocytochrome C + 2 H+ + Pyruvate in the cytosol. L-Lactate dehydrogenase, irreversible, encoded by AJK17_RS00405.
- D-lactate + NAD+ <=> H+ + NADH + Pyruvate in the cytosol. D-Lactate Dehydrogenase (EC 1.1.1.28), encoded by AJK17_RS21710 or AJK17_RS12990.
- CoA + Pyruvate => Acetyl-CoA + Formate in the cytosol. pyruvate formate lyase (EC 2.3.1.54), encoded by (AJK17_RS17780 or AJK17_RS07200 or AJK17_RS01525) or (AJK17_RS07195 or AJK17_RS17785).
- Acetaldehyde + CoA + NAD+ <=> Acetyl-CoA + H+ + NADH in the cytosol. acetaldehyde dehydrogenase (acetylating) (EC 1.2.1.10), encoded by AJK17_RS06105.
- Acetyl-CoA + Carboxybiotin-carboxyl-carrier protein => Holocarboxylase (biotin covalent bound to Lys residue of apoC) + Malonyl-CoA in the cytosol. Acetyl-CoA:carbon-dioxide ligase (ADP-forming) (EC 6.4.1.2), encoded by AJK17_RS14120 and AJK17_RS05475.
- Acetyl-CoA + CO2 + Reduced ferredoxin <=> CoA + Oxidized ferredoxin + H+ + Pyruvate in the cytosol. Pyruvate-flavodoxin oxidoreductase (EC 1.2.7.-) (EC 1.2.7.1), encoded by AJK17_RS12970.
- H2O + Pyruvate + Ubiquinone-8 => Acetate + CO2 + Ubiquinol-8 in the cytosol. pyruvate oxidase (EC 1.2.2.2), encoded by AJK17_RS15625.
- Acetate + ATP <=> Acetyl phosphate + ADP in the cytosol. acetate kinase (EC 2.7.2.1), encoded by AJK17_RS05610 or AJK17_RS01520.
- Acetyl phosphate + H2O => Acetate + H+ + phosphate in the cytosol. acylphosphatase (2) (EC 3.6.1.7), encoded by AJK17_RS07500.
- Acetyl-CoA + phosphate <=> Acetyl phosphate + CoA in the cytosol. phosphotransacetylase (EC 2.3.1.8), encoded by AJK17_RS05605.
- H+ + Pyruvate => Acetaldehyde + CO2 in the cytosol. pyruvate decarboxylase (EC 4.1.1.1), encoded by AJK17_RS14440.
- L-lactate + Ubiquinone-8 => Pyruvate + Ubiquinol-8 in the cytosol. L-Lactate dehydrogenase (ubiquinone) (EC 1.1.2.3), encoded by AJK17_RS00405.
- L-lactate + Menaquinone 8 => Menaquinol 8 + Pyruvate in the cytosol. L-Lactate dehydrogenase (menaquinone) (EC 1.1.2.3), encoded by AJK17_RS00405.
- L-malate + NADP+ => CO2 + NADPH + Pyruvate in the cytosol. Malic Enzyme (NADP) (EC 1.1.1.40), encoded by AJK17_RS19265.
- Dihydroxyacetone phosphate => methylglyoxal + phosphate in the cytosol. Methylglyoxal Synthase (EC 4.2.3.3), encoded by AJK17_RS07465.
- Reduced glutathione + methylglyoxal => (R)-S-lactoylglutathionate(1-) in the cytosol. Lactoylglutathione Lyase (EC 4.4.1.5), encoded by AJK17_RS19215.
- H2O + (R)-S-lactoylglutathionate(1-) => Reduced glutathione + H+ + D-lactate in the cytosol. Hydroxyacylglutathione Hydrolase (EC 3.1.2.6), encoded by AJK17_RS21510.
- 2 Ferricytochrome c + D-lactate => 2 Ferrocytochrome C + 2 H+ + Pyruvate in the cytosol. D-Lactate dehydrogenase irreversible (EC 1.1.2.4, 1.1.2.5), encoded by AJK17_RS12990 or AJK17_RS21710.
- D-lactate + Ubiquinone-8 => Pyruvate + Ubiquinol-8 in the cytosol. D-lactate dehydrogenase (EC 1.1.2.4), encoded by AJK17_RS21710 or AJK17_RS12990.
- H+ + Oxaloacetate + phosphate <=> CO2 + H2O + Phosphoenolpyruvate in the cytosol. phosphoenolpyruvate carboxylase, reversible (EC 4.1.1.31), encoded by AJK17_RS07105.

Genes: AJK17_RS06105, AJK17_RS14120, AJK17_RS05475, AJK17_RS05610, AJK17_RS01520, AJK17_RS07500, AJK17_RS19590, AJK17_RS19585, AJK17_RS03915, AJK17_RS07920, AJK17_RS08690, AJK17_RS12835, AJK17_RS00500, AJK17_RS13165, AJK17_RS12990, AJK17_RS21710, AJK17_RS21510, AJK17_RS00510, AJK17_RS06830, AJK17_RS19215, AJK17_RS00405, AJK17_RS19265, AJK17_RS07465, AJK17_RS17780, AJK17_RS07200, AJK17_RS01525, AJK17_RS07195, AJK17_RS17785, AJK17_RS12970, AJK17_RS15625, AJK17_RS07105, AJK17_RS05605, AJK17_RS14440